# Streptomycin biosynthesis - Nonlabens marinus
KEGG pathway nmf00521
Organism: Nonlabens marinus (Prokaryotes > Bacteria > Bacteroidota > Nonlabens)
Derived from the reference map by orthology, which does not show that the pathway is active here.
Only part of this genome's gene assignments is listed here.
Class: Metabolism > Biosynthesis of other secondary metabolites

Streptomycin is an aminocyclitol-aminoglycoside antibiotic produced by Streptomyces griseus. Streptomycin consists of aminocyclitol (streptidine), 6-deoxyhexose (streptose), and N-methyl-L-glucosamine moieties, which are formed by independent biosynthetic pathways. All of the moieties are derived from D-glucose. The streptidine moiety is synthesized via myo-inositol, which is then oxidized at C-1 and transaminated to give scyllo-inosamine. After phosphorylation, the compound is transamidinated by arginine. The same procedure is repeated at the C-3 position. The streptose moiety is made from D-glucose via a dTDP-glucose pathway. The exact biosynthetic route for the N-methyl-L-glucosamine moiety is unknown, though the biosynthetic gene cluster have been proposed.

## dTDP-L-Rha biosynthesis, Glc-1P => dTDP-L-Rha (module M00793, complete in this genome)
(1) D-Glucose 1-phosphate => dTDP-glucose. Reaction R02328.
(2) dTDP-glucose => dTDP-4-oxo-6-deoxy-D-glucose. Reaction R06513.
(3) dTDP-4-oxo-6-deoxy-D-glucose <=> dTDP-4-dehydro-beta-L-rhamnose (R06514, EC 5.1.3.13). Catalysed by dTDP-4-dehydrorhamnose 3,5-epimerase: NMS_2743.
(4) dTDP-4-dehydro-beta-L-rhamnose => dTDP-L-rhamnose. dTDP-L-rhamnose + NADP+ <=> dTDP-4-dehydro-beta-L-rhamnose + NADPH + H+ (R02777, EC 1.1.1.133). Catalysed by dTDP-4-dehydrorhamnose reductase: NMS_0846.

## Further reactions
D-Glucose 1-phosphate <=> D-Glucose 6-phosphate (R08639, EC 5.4.2.2). Catalysed by phosphoglucomutase: NMS_2600.

## Modules complete in this genome
dTDP-L-Rha biosynthesis, Glc-1P => dTDP-L-Rha (M00793)
